# Pantothenate and CoA biosynthesis - Pseudonocardia sp. EC080619-01
KEGG pathway pecq00770
Organism: Pseudonocardia sp. EC080619-01 (Prokaryotes > Bacteria > Actinomycetota > Pseudonocardia)
Derived from the reference map by orthology, which does not show that the pathway is active here.
Class: Metabolism > Metabolism of cofactors and vitamins

[Pantothenate biosynthesis, valine/L-aspartate => pantothenate (module M00119, complete in this genome)]
Step 1: L-Valine <=> 3-Methyl-2-oxobutanoic acid. L-Valine + 2-Oxoglutarate <=> 3-Methyl-2-oxobutanoic acid + L-Glutamate (R01214, EC 2.6.1.42). Catalysed by branched-chain amino acid aminotransferase: AD017_22760.
Step 2: 3-Methyl-2-oxobutanoic acid => 2-Dehydropantoate. 5,10-Methylenetetrahydrofolate + 3-Methyl-2-oxobutanoic acid + H2O <=> Tetrahydrofolate + 2-Dehydropantoate (R01226, EC 2.1.2.11). Catalysed by 3-methyl-2-oxobutanoate hydroxymethyltransferase: AD017_03065.
Step 3: 2-Dehydropantoate <=> (R)-Pantoate. (R)-Pantoate + NADP+ <=> 2-Dehydropantoate + NADPH + H+ (R02472, EC 1.1.1.169). Catalysed by 2-dehydropantoate 2-reductase: AD017_13880.
Step 4: New starting compound: L-Aspartate => beta-Alanine. L-Aspartate <=> beta-Alanine + CO2 (R00489, EC 4.1.1.11). Catalysed by aspartate 1-decarboxylase: AD017_04805, AD017_14965.
Step 5: (R)-Pantoate + beta-Alanine => Pantothenate. ATP + (R)-Pantoate + beta-Alanine <=> AMP + Diphosphate + Pantothenate (R02473, EC 6.3.2.1). Catalysed by pantoate--beta-alanine ligase: AD017_14960.

[Coenzyme A biosynthesis, pantothenate => CoA (module M00120, complete in this genome)]
Step 1: Pantothenate => D-4'-Phosphopantothenate. ATP + Pantothenate <=> ADP + D-4'-Phosphopantothenate (R03018, EC 2.7.1.33). Catalysed by type I pantothenate kinase: AD017_27725; type III pantothenate kinase: AD017_14970.
Step 2: D-4'-Phosphopantothenate => (R)-4'-Phosphopantothenoyl-L-cysteine. CTP + D-4'-Phosphopantothenate + L-Cysteine <=> CMP + Diphosphate + (R)-4'-Phosphopantothenoyl-L-cysteine (R04231, EC 6.3.2.5). Catalysed by phosphopantothenoylcysteine decarboxylase / phosphopantothenate---cysteine ligase: AD017_24685.
Step 3: (R)-4'-Phosphopantothenoyl-L-cysteine => Pantetheine 4'-phosphate. (R)-4'-Phosphopantothenoyl-L-cysteine <=> Pantetheine 4'-phosphate + CO2 (R03269, EC 4.1.1.36). Catalysed by phosphopantothenoylcysteine decarboxylase / phosphopantothenate---cysteine ligase: AD017_24685.
Step 4: Pantetheine 4'-phosphate <=> Dephospho-CoA. ATP + Pantetheine 4'-phosphate <=> Diphosphate + Dephospho-CoA (R03035, EC 2.7.7.3). Catalysed by pantetheine-phosphate adenylyltransferase: AD017_05990.
Step 5: Dephospho-CoA => CoA. ATP + Dephospho-CoA <=> ADP + CoA (R00130, EC 2.7.1.24). Catalysed by dephospho-CoA kinase: coaE (AD017_01290).

[Further reactions]
* 3-Aminopropanal => beta-Alanine. 3-Aminopropanal + NAD+ + H2O <=> beta-Alanine + NADH + H+ (R00904, EC 1.2.1.3). Catalysed by aldehyde dehydrogenase (NAD+): AD017_07990, AD017_08060, AD017_11970, AD017_19910, AD017_20345, AD017_26875, AD017_27485, AD017_28395, AD017_30300.
* CoA + Apo-[acyl-carrier protein] => Acyl-carrier protein + Adenosine 3',5'-bisphosphate. CoA + Apo-[acyl-carrier protein] <=> Adenosine 3',5'-bisphosphate + Acyl-carrier protein (R01625, EC 2.7.8.7, 2.7.8.-). Catalysed by enterobactin synthetase component D / holo-[acyl-carrier protein] synthase: AD017_25815; 4'-phosphopantetheinyl transferase: AD017_22540.
* Acyl-carrier protein => Pantetheine 4'-phosphate + Apo-[acyl-carrier protein]. Acyl-carrier protein + H2O <=> Pantetheine 4'-phosphate + Apo-[acyl-carrier protein] (R01623, EC 3.1.4.14). Catalysed by [acyl-carrier-protein] phosphodiesterase: AD017_25820.
* Pyruvate => (S)-2-Acetolactate. (S)-2-Acetolactate + CO2 <=> 2 Pyruvate (R00226, EC 2.2.1.6). Catalysed by acetolactate synthase I/II/III large subunit: AD017_00630, AD017_01535, AD017_03190, AD017_19455; acetolactate synthase I/III small subunit: AD017_19460.
* (S)-2-Acetolactate => (R)-2,3-Dihydroxy-3-methylbutanoate. (R)-2,3-Dihydroxy-3-methylbutanoate + NADP+ <=> (S)-2-Acetolactate + NADPH + H+ (R04439, EC 1.1.1.86). Catalysed by ketol-acid reductoisomerase: AD017_08130, AD017_19465.
* (R)-2,3-Dihydroxy-3-methylbutanoate => 3-Methyl-2-oxobutanoic acid. (R)-2,3-Dihydroxy-3-methylbutanoate <=> 3-Methyl-2-oxobutanoic acid + H2O (R04441, EC 4.2.1.9). Catalysed by dihydroxy-acid dehydratase: AD017_19440.
* 3-Ureidopropionate => beta-Alanine. 3-Ureidopropionate + H2O <=> beta-Alanine + CO2 + Ammonia (R00905, EC 3.5.1.6). Catalysed by beta-ureidopropionase / N-carbamoyl-L-amino-acid hydrolase: AD017_15345.
* Pantetheine => Pantetheine 4'-phosphate. ATP + Pantetheine <=> ADP + Pantetheine 4'-phosphate (R02971, EC 2.7.1.33). Catalysed by type I pantothenate kinase: AD017_27725; type III pantothenate kinase: AD017_14970.
* N-((R)-Pantothenoyl)-L-cysteine => (R)-4'-Phosphopantothenoyl-L-cysteine. ATP + N-((R)-Pantothenoyl)-L-cysteine <=> ADP + (R)-4'-Phosphopantothenoyl-L-cysteine (R04391, EC 2.7.1.33). Catalysed by type I pantothenate kinase: AD017_27725; type III pantothenate kinase: AD017_14970.

[Modules complete in this genome]
* Valine/isoleucine biosynthesis, pyruvate => valine / 2-oxobutanoate => isoleucine (M00019)
* Pantothenate biosynthesis, valine/L-aspartate => pantothenate (M00119)
* Coenzyme A biosynthesis, pantothenate => CoA (M00120)
